DNA damage response > base excision repair (BER) > DNA repair protein (XRCC1)
Pisum sativum, MapMan bin assignment (PLAZA 5.0)

Identifier: 14.5.7
Parent bin: DNA damage response > base excision repair (BER)

Genes assigned to this bin (1):
- Psat5g299280
